p38MAPK events

Organism: Xenopus tropicalis
Source: Reactome R-XTR-171007

Inferred computationally, by protein orthology, from the curated human pathway; names of forms and residue numbers follow that pathway's proteins.

References, PMID: 9297626, 9733710, 9528766

Parent pathway: Signalling to RAS

Steps:

Reaction 1: Ral-GDS binds to Ras-GTP
Reaction: RALGDS [cytosol] + p21 RAS:GTP [plasma membrane] => Ras-GTP:RalGDS complex [plasma membrane]
Where:
  p21 RAS:GTP = complex of GTP, Ghost homologue of mature p21 RAS
  Ras-GTP:RalGDS complex = complex of RALGDS, p21 RAS:GTP
References, PMID: 7972015

Genes (1): ralgds